Organism: Chromatocurvus halotolerans. Proteins placed by automatic annotation (unreviewed entries).

Sub-pathway: L-serine from 3-phospho-D-glycerate
Step 1 of 3: phosphoglycerate dehydrogenase (EC 1.1.1.95); 2-oxoglutarate reductase (EC 1.1.1.399). Genes: EV688_10954 (A0A4R2KMJ5)
  (2R)-3-phosphoglycerate + NAD(+) = 3-phosphooxypyruvate + NADH + H(+) [RHEA:12641]
  (R)-2-hydroxyglutarate + NAD(+) = 2-oxoglutarate + NADH + H(+) [RHEA:49612]
Step 2 of 3: phosphoserine transaminase (EC 2.6.1.52). Genes: serC (EV688_10583, A0A4R2KQV0)
  O-phospho-L-serine + 2-oxoglutarate = 3-phosphooxypyruvate + L-glutamate [RHEA:14329]
  4-(phosphooxy)-L-threonine + 2-oxoglutarate = (R)-3-hydroxy-2-oxo-4-phosphooxybutanoate + L-glutamate [RHEA:16573]
Step 3 of 3: phosphoserine phosphatase (EC 3.1.3.3). Genes: EV688_104249 (A0A4R2KSQ3)
  O-phospho-D-serine + H2O = D-serine + phosphate [RHEA:24873]
  O-phospho-L-serine + H2O = L-serine + phosphate [RHEA:21208]

Pathway: L-serine biosynthesis (amino-acid biosynthesis) in Chromatocurvus halotolerans.
